One subsystem of EMBL GEMs Arcobacter skirrowii L403, a genome-scale metabolic model of Arcobacter skirrowii L403: 4 reactions and 4 genes.
The model file names no subsystems; reactions are grouped by the subsystem or pathway that their identifiers have in BiGG, VMH, KEGG or MetaCyc, so a group may be only a fragment of its pathway.

1. Acetate kinase, EC 2.7.2.15
   Acetate + ATP ⇌ Acetyl phosphate + ADP  (cytosol)
   Genes: WP_066408341.1 or WP_066408351.1

2. Phosphotransacetylase, EC 2.3.1.8
   Acetyl-CoA + Phosphate ⇌ Acetyl phosphate + CoA  (cytosol)
   Genes: WP_066408344.1

3. Alcohol dehydrogenase  reverse rxn  acetaldehyde   ethanol, EC 1.1.1.71
   Acetaldehyde + H+ + NADH → Ethanol + NAD+  (cytosol)
   Genes: WP_066409342.1

4. Alcohol dehydrogenase (ethanol), EC 1.1.1.71
   Ethanol + NAD+ ⇌ Acetaldehyde + H+ + NADH  (cytosol)
   Genes: WP_066409342.1

Genes: WP_066408341.1, WP_066408351.1, WP_066409342.1, WP_066408344.1

Subsystem: Pyruvate metabolism